A KEGG organism pathway
Organism: Acanthamoeba castellanii (Eukaryotes > Protists > Amoebozoa > Acanthamoeba)
Projected from a reference pathway through KEGG orthologs, so not all of it need apply to this organism.

Reaction sequence 1 (genes listed for only part of it)
1) Nitrate => Nitrite. Nitrite + NAD+ + H2O <=> Nitrate + NADH + H+ (R00794, EC 1.7.1.1, 1.7.1.2). Catalysed by nitrate reductase (NAD(P)H): ACA1_054310. Alternatively: Nitrite + NADP+ + H2O <=> Nitrate + NADPH + H+ (R00796, EC 1.7.1.2, 1.7.1.3). Catalysed by nitrate reductase (NAD(P)H): ACA1_054310.
2) Nitrite => Ammonia. Reaction R00790 or R00787 or R00789. No gene is listed for this step.

Further reactions
  Ammonia => L-Glutamine. ATP + L-Glutamate + Ammonia <=> ADP + Orthophosphate + L-Glutamine (R00253, EC 6.3.1.2). Catalysed by glutamine synthetase: ACA1_037020, ACA1_110450.
  L-Glutamate <=> Ammonia. L-Glutamate + NAD+ + H2O <=> 2-Oxoglutarate + Ammonia + NADH + H+ (R00243, EC 1.4.1.2, 1.4.1.3). Catalysed by glutamate dehydrogenase (NAD(P)+): ACA1_376730; glutamate dehydrogenase: ACA1_039660.
  L-Glutamate <=> Ammonia. L-Glutamate + NADP+ + H2O <=> 2-Oxoglutarate + Ammonia + NADPH + H+ (R00248, EC 1.4.1.3). Catalysed by glutamate dehydrogenase (NAD(P)+): ACA1_376730.
  CO2 => HCO3-. HCO3- + H+ <=> CO2 + H2O (R10092, EC 4.2.1.1). Catalysed by carbonic anhydrase: ACA1_164750; carbonic anhydrase: ACA1_060250.
  2-Nitropropane => Nitrite. Ethylnitronate + Oxygen + Reduced FMN <=> Acetaldehyde + Nitrite + FMN + H2O (R00025, EC 1.13.12.16). Catalysed by nitronate monooxygenase: ACA1_092410.

Compounds on the reference map, across all species
Oxygen; CO2; Ammonia; L-Glutamate; Formate; L-Glutamine; Nitrite; Carbamoyl phosphate; Hydroxylamine; Nitrate; HCO3-; Formamide; Nitric oxide; Nitrogen; Nitrile; Nitrous oxide; Cyanate; Carbamate; Hydrazine; Nitroalkane

The pathway described above: Nitrogen metabolism - Acanthamoeba castellanii
KEGG pathway acan00910
Class: Metabolism > Energy metabolism

The biological process of the nitrogen cycle is a complex interplay among many microorganisms catalyzing different reactions, where nitrogen is found in various oxidation states ranging from +5 in nitrate to -3 in ammonia. The core nitrogen cycle involves four reduction pathways and two oxidation pathways. Nitrogen fixation is the process of reducing atmospheric molecular nitrogen to ammonia, a biologically useful reduced form incorporated into amino acids and other vital compounds. The ability of fixing atmospheric nitrogen by the nitrogenase enzyme complex is present in restricted prokaryotes (diazotrophs). The other reduction pathways are assimilatory nitrate reduction and dissimilatory nitrate reduction both for conversion to ammonia, and denitrification. Denitrification is a respiration in which nitrate or nitrite is reduced as a terminal electron acceptor under low oxygen or anoxic conditions, producing gaseous nitrogen compounds (N2, NO and N2O) to the atmosphere. The two oxidation pathways are nitrification and anaerobic ammonium oxidation (anammox). Nitrification is the oxidation of ammonia (NH3) with oxygen into nitrite followed by the oxidation of nitrite into nitrate. The first step is performed by ammonia-oxidizing microorganisms (e.g., Nitrosomonas and Nitrosococcus) and the second step by nitrite-oxidizing microorganisms (e.g., Nitrobacter). Anammox is a biochemical process of oxidizing ammonium (NH4+) into dinitrogen gas (N2) using nitrite as an electron acceptor. It occurs in the anammoxosome, a membrane bound compartment inside the cytoplasm, of anammox bacteria (e.g., Planctomycetes).

Related pathways
  Arginine biosynthesis; Alanine, aspartate and glutamate metabolism; Cyanoamino acid metabolism; Glyoxylate and dicarboxylate metabolism
